Zpz_sc00888.1.g00090.1.sm.mk targets (part 13 of 18)
Zoysia pacifica, PlantRegMap

Genes with the motif in their promoter, continued:
Zpz_sc01761.1.g00040.1.sm.mk, Zpz_sc01762.1.g00010.1.am.mk, Zpz_sc01762.1.g00020.1.am.mk, Zpz_sc01762.1.g00080.1.sm.mkhc, Zpz_sc01762.1.g00110.1.sm.mk, Zpz_sc01763.1.g00110.1.am.mkhc, Zpz_sc01764.1.g00030.1.sm.mk, Zpz_sc01766.1.g00010.1.am.mk, Zpz_sc01766.1.g00030.1.am.mk, Zpz_sc01766.1.g00040.1.sm.mkhc, Zpz_sc01766.1.g00050.1.am.mk, Zpz_sc01769.1.g00010.1.am.mk, Zpz_sc01770.1.g00020.1.sm.mk, Zpz_sc01770.1.g00050.1.sm.mk, Zpz_sc01770.1.g00060.1.sm.mkhc, Zpz_sc01770.1.g00070.1.am.mk, Zpz_sc01770.1.g00100.1.sm.mk, Zpz_sc01770.1.g00110.1.sm.mkhc, Zpz_sc01770.1.g00130.1.sm.mkhc, Zpz_sc01770.1.g00180.1.am.mkhc, Zpz_sc01771.1.g00040.1.sm.mk, Zpz_sc01771.1.g00050.1.sm.mkhc, Zpz_sc01771.1.g00110.1.sm.mkhc, Zpz_sc01771.1.g00120.1.sm.mkhc, Zpz_sc01772.1.g00030.1.sm.mk,
Zpz_sc01772.1.g00040.1.sm.mkhc, Zpz_sc01773.1.g00100.1.sm.mk, Zpz_sc01773.1.g00110.1.sm.mk, Zpz_sc01773.1.g00160.1.es.mkhc, Zpz_sc01774.1.g00020.1.sm.mkhc, Zpz_sc01774.1.g00090.1.am.mk, Zpz_sc01774.1.g00100.1.am.mk, Zpz_sc01775.1.g00010.1.am.mk, Zpz_sc01775.1.g00030.1.am.mk, Zpz_sc01775.1.g00080.1.am.mkhc, Zpz_sc01775.1.g00100.1.sm.mk, Zpz_sc01776.1.g00060.1.sm.mkhc, Zpz_sc01776.1.g00090.1.sm.mk, Zpz_sc01777.1.g00010.1.am.mk, Zpz_sc01777.1.g00040.1.am.mk, Zpz_sc01778.1.g00050.1.am.mk, Zpz_sc01778.1.g00060.1.am.mk, Zpz_sc01778.1.g00100.1.sm.mk, Zpz_sc01779.1.g00030.1.am.mk, Zpz_sc01779.1.g00090.1.am.mkhc, Zpz_sc01779.1.g00130.1.sm.mk, Zpz_sc01779.1.g00140.1.sm.mkhc, Zpz_sc01781.1.g00050.1.am.mkhc, Zpz_sc01782.1.g00050.1.sm.mk, Zpz_sc01782.1.g00070.1.am.mk,
Zpz_sc01782.1.g00100.1.am.mk, Zpz_sc01782.1.g00140.1.am.mkhc, Zpz_sc01783.1.g00020.1.am.mk, Zpz_sc01783.1.g00070.1.sm.mk, Zpz_sc01783.1.g00080.1.sm.mkhc, Zpz_sc01783.1.g00090.1.sm.mk, Zpz_sc01784.1.g00070.1.sm.mk, Zpz_sc01784.1.g00090.1.sm.mkhc, Zpz_sc01785.1.g00120.1.sm.mkhc, Zpz_sc01785.1.g00130.1.sm.mkhc, Zpz_sc01788.1.g00060.1.am.mk, Zpz_sc01789.1.g00030.1.sm.mkhc, Zpz_sc01789.1.g00050.1.sm.mk, Zpz_sc01789.1.g00060.1.sm.mkhc, Zpz_sc01789.1.g00090.1.sm.mkhc, Zpz_sc01789.1.g00100.1.sm.mkhc, Zpz_sc01789.1.g00120.1.sm.mk, Zpz_sc01789.1.g00130.1.sm.mkhc, Zpz_sc01790.1.g00020.1.sm.mkhc, Zpz_sc01790.1.g00040.1.am.mk, Zpz_sc01790.1.g00060.1.am.mk, Zpz_sc01790.1.g00160.1.sm.mkhc, Zpz_sc01791.1.g00010.1.am.mk, Zpz_sc01792.1.g00020.1.am.mk, Zpz_sc01792.1.g00030.1.sm.mkhc,
Zpz_sc01792.1.g00050.1.sm.mk, Zpz_sc01792.1.g00080.1.sm.mk, Zpz_sc01793.1.g00020.1.am.mk, Zpz_sc01793.1.g00030.1.sm.mkhc, Zpz_sc01793.1.g00110.1.am.mk, Zpz_sc01793.1.g00170.1.am.mkhc, Zpz_sc01793.1.g00180.1.am.mk, Zpz_sc01794.1.g00010.1.am.mk, Zpz_sc01795.1.g00020.1.sm.mk, Zpz_sc01795.1.g00030.1.am.mk, Zpz_sc01795.1.g00050.1.am.mk, Zpz_sc01795.1.g00130.1.am.mk, Zpz_sc01795.1.g00160.1.sm.mk, Zpz_sc01795.1.g00180.1.sm.mkhc, Zpz_sc01796.1.g00020.1.sm.mkhc, Zpz_sc01796.1.g00080.1.sm.mk, Zpz_sc01796.1.g00100.1.sm.mkhc, Zpz_sc01796.1.g00130.1.sm.mkhc, Zpz_sc01796.1.g00140.1.sm.mkhc, Zpz_sc01797.1.g00030.1.am.mk, Zpz_sc01797.1.g00070.1.am.mk, Zpz_sc01799.1.g00020.1.am.mk, Zpz_sc01799.1.g00070.1.sm.mk, Zpz_sc01800.1.g00010.1.sm.mk, Zpz_sc01801.1.g00010.1.sm.mkhc,
Zpz_sc01801.1.g00020.1.sm.mk, Zpz_sc01801.1.g00040.1.sm.mkhc, Zpz_sc01801.1.g00090.1.am.mkhc, Zpz_sc01802.1.g00010.1.sm.mk, Zpz_sc01802.1.g00050.1.am.mk, Zpz_sc01802.1.g00070.1.am.mkhc, Zpz_sc01803.1.g00090.1.am.mk, Zpz_sc01803.1.g00150.1.sm.mk, Zpz_sc01804.1.g00050.1.sm.mkhc, Zpz_sc01805.1.g00020.1.sm.mkhc, Zpz_sc01805.1.g00040.1.sm.mk, Zpz_sc01807.1.g00020.1.am.mk, Zpz_sc01807.1.g00030.1.am.mk, Zpz_sc01807.1.g00040.1.am.mk, Zpz_sc01807.1.g00100.1.sm.mkhc, Zpz_sc01807.1.g00150.1.sm.mkhc, Zpz_sc01808.1.g00040.1.es.mkhc, Zpz_sc01808.1.g00070.1.sm.mkhc, Zpz_sc01808.1.g00090.1.sm.mk, Zpz_sc01808.1.g00100.1.sm.mkhc, Zpz_sc01808.1.g00110.1.sm.mkhc, Zpz_sc01808.1.g00140.1.am.mkhc, Zpz_sc01808.1.g00160.1.sm.mkhc, Zpz_sc01809.1.g00010.1.sm.mkhc, Zpz_sc01809.1.g00090.1.am.mk,
Zpz_sc01809.1.g00120.1.sm.mkhc, Zpz_sc01809.1.g00150.1.sm.mk, Zpz_sc01810.1.g00040.1.am.mk, Zpz_sc01810.1.g00050.1.am.mkhc, Zpz_sc01811.1.g00110.1.sm.mk, Zpz_sc01812.1.g00020.1.sm.mk, Zpz_sc01812.1.g00040.1.am.mkhc, Zpz_sc01812.1.g00060.1.am.mkhc, Zpz_sc01814.1.g00010.1.am.mk, Zpz_sc01814.1.g00070.1.am.mk, Zpz_sc01814.1.g00090.1.am.mk, Zpz_sc01815.1.g00040.1.am.mk, Zpz_sc01815.1.g00160.1.am.mk, Zpz_sc01815.1.g00190.1.am.mk, Zpz_sc01816.1.g00040.1.sm.mkhc, Zpz_sc01816.1.g00050.1.am.mk, Zpz_sc01818.1.g00010.1.am.mk, Zpz_sc01818.1.g00020.1.am.mk, Zpz_sc01818.1.g00100.1.sm.mkhc, Zpz_sc01818.1.g00110.1.am.mk, Zpz_sc01818.1.g00130.1.am.mk, Zpz_sc01819.1.g00090.1.sm.mk, Zpz_sc01819.1.g00110.1.sm.mk, Zpz_sc01820.1.g00020.1.sm.mk, Zpz_sc01820.1.g00050.1.sm.mk,
Zpz_sc01820.1.g00070.1.sm.mk, Zpz_sc01821.1.g00030.1.sm.mkhc, Zpz_sc01821.1.g00090.1.sm.mk, Zpz_sc01821.1.g00140.1.sm.mkhc, Zpz_sc01821.1.g00180.1.am.mk, Zpz_sc01822.1.g00010.1.am.mk, Zpz_sc01822.1.g00070.1.sm.mk, Zpz_sc01822.1.g00080.1.sm.mkhc, Zpz_sc01823.1.g00040.1.sm.mkhc, Zpz_sc01824.1.g00100.1.sm.mkhc, Zpz_sc01824.1.g00110.1.sm.mk, Zpz_sc01825.1.g00040.1.sm.mkhc, Zpz_sc01825.1.g00060.1.sm.mk, Zpz_sc01825.1.g00080.1.sm.mk, Zpz_sc01825.1.g00090.1.sm.mkhc, Zpz_sc01826.1.g00010.1.sm.mkhc, Zpz_sc01826.1.g00020.1.am.mk, Zpz_sc01826.1.g00050.1.sm.mkhc, Zpz_sc01826.1.g00060.1.sm.mkhc, Zpz_sc01827.1.g00040.1.am.mk, Zpz_sc01827.1.g00060.1.am.mkhc, Zpz_sc01827.1.g00090.1.sm.mkhc, Zpz_sc01827.1.g00100.1.am.mk, Zpz_sc01827.1.g00110.1.am.mk, Zpz_sc01827.1.g00120.1.sm.mk,
Zpz_sc01828.1.g00060.1.sm.mkhc, Zpz_sc01828.1.g00070.1.am.mkhc, Zpz_sc01828.1.g00080.1.am.mk, Zpz_sc01828.1.g00120.1.am.mk, Zpz_sc01828.1.g00140.1.am.mk, Zpz_sc01829.1.g00060.1.sm.mk, Zpz_sc01829.1.g00070.1.sm.mkhc, Zpz_sc01830.1.g00060.1.am.mk, Zpz_sc01830.1.g00110.1.am.mk, Zpz_sc01830.1.g00120.1.am.mk, Zpz_sc01831.1.g00010.1.am.mk, Zpz_sc01831.1.g00020.1.am.mk, Zpz_sc01833.1.g00010.1.sm.mk, Zpz_sc01833.1.g00020.1.sm.mkhc, Zpz_sc01833.1.g00030.1.am.mk, Zpz_sc01834.1.g00030.1.am.mkhc, Zpz_sc01834.1.g00070.1.sm.mkhc, Zpz_sc01834.1.g00100.1.sm.mk, Zpz_sc01837.1.g00010.1.am.mk, Zpz_sc01837.1.g00020.1.am.mk, Zpz_sc01838.1.g00040.1.am.mk, Zpz_sc01838.1.g00100.1.sm.mkhc, Zpz_sc01838.1.g00150.1.sm.mk, Zpz_sc01840.1.g00030.1.sm.mkhc, Zpz_sc01840.1.g00040.1.sm.mkhc,
Zpz_sc01840.1.g00060.1.am.mk, Zpz_sc01841.1.g00030.1.sm.mkhc, Zpz_sc01841.1.g00040.1.sm.mkhc, Zpz_sc01841.1.g00060.1.sm.mkhc, Zpz_sc01841.1.g00070.1.sm.mk, Zpz_sc01841.1.g00080.1.sm.mkhc, Zpz_sc01842.1.g00050.1.sm.mk, Zpz_sc01842.1.g00060.1.am.mkhc, Zpz_sc01843.1.g00010.1.am.mk, Zpz_sc01843.1.g00080.1.am.mk, Zpz_sc01843.1.g00090.1.am.mk, Zpz_sc01843.1.g00100.1.am.mk, Zpz_sc01843.1.g00110.1.am.mk, Zpz_sc01844.1.g00020.1.am.mk, Zpz_sc01844.1.g00030.1.am.mk, Zpz_sc01844.1.g00040.1.am.mkhc, Zpz_sc01845.1.g00050.1.am.mk, Zpz_sc01846.1.g00060.1.sm.mkhc, Zpz_sc01846.1.g00100.1.am.mk, Zpz_sc01846.1.g00110.1.sm.mk, Zpz_sc01846.1.g00130.1.am.mk, Zpz_sc01846.1.g00150.1.am.mkhc, Zpz_sc01846.1.g00160.1.am.mk, Zpz_sc01846.1.g00190.1.sm.mk, Zpz_sc01847.1.g00100.1.am.mk,
Zpz_sc01847.1.g00120.1.sm.mk, Zpz_sc01847.1.g00150.1.am.mk, Zpz_sc01849.1.g00010.1.am.mk, Zpz_sc01849.1.g00020.1.am.mk, Zpz_sc01849.1.g00080.1.sm.mkhc, Zpz_sc01850.1.g00130.1.sm.mkhc, Zpz_sc01850.1.g00180.1.sm.mk, Zpz_sc01852.1.g00040.1.am.mk, Zpz_sc01852.1.g00050.1.am.mkhc, Zpz_sc01852.1.g00060.1.sm.mk, Zpz_sc01852.1.g00070.1.am.mk, Zpz_sc01852.1.g00080.1.sm.mkhc, Zpz_sc01853.1.g00050.1.am.mk, Zpz_sc01853.1.g00090.1.am.mk, Zpz_sc01855.1.g00010.1.am.mk, Zpz_sc01855.1.g00020.1.sm.mkhc, Zpz_sc01855.1.g00080.1.am.mk, Zpz_sc01855.1.g00140.1.sm.mk, Zpz_sc01856.1.g00040.1.sm.mkhc, Zpz_sc01856.1.g00060.1.am.mk, Zpz_sc01857.1.g00080.1.sm.mk, Zpz_sc01857.1.g00090.1.sm.mkhc, Zpz_sc01857.1.g00100.1.sm.mkhc, Zpz_sc01858.1.g00010.1.am.mk, Zpz_sc01858.1.g00030.1.sm.mkhc,
Zpz_sc01858.1.g00090.1.am.mk, Zpz_sc01859.1.g00050.1.sm.mkhc, Zpz_sc01859.1.g00080.1.sm.mk, Zpz_sc01860.1.g00020.1.sm.mkhc, Zpz_sc01860.1.g00040.1.am.mk, Zpz_sc01860.1.g00070.1.sm.mk, Zpz_sc01860.1.g00090.1.es.mkhc, Zpz_sc01860.1.g00100.1.sm.mkhc, Zpz_sc01860.1.g00110.1.sm.mk, Zpz_sc01860.1.g00130.1.am.mk, Zpz_sc01860.1.g00140.1.am.mk, Zpz_sc01861.1.g00040.1.am.mk, Zpz_sc01861.1.g00090.1.am.mk, Zpz_sc01861.1.g00130.1.am.mk, Zpz_sc01862.1.g00030.1.sm.mk, Zpz_sc01862.1.g00070.1.sm.mkhc, Zpz_sc01862.1.g00160.1.am.mk, Zpz_sc01862.1.g00170.1.am.mkhc, Zpz_sc01864.1.g00020.1.am.mk, Zpz_sc01864.1.g00060.1.am.mk, Zpz_sc01864.1.g00070.1.am.mk, Zpz_sc01864.1.g00100.1.am.mk, Zpz_sc01866.1.g00010.1.sm.mkhc, Zpz_sc01866.1.g00130.1.sm.mkhc, Zpz_sc01868.1.g00060.1.am.mk,
Zpz_sc01869.1.g00040.1.sm.mk, Zpz_sc01869.1.g00050.1.sm.mk, Zpz_sc01870.1.g00040.1.sm.mkhc, Zpz_sc01870.1.g00050.1.am.mk, Zpz_sc01870.1.g00080.1.sm.mkhc, Zpz_sc01870.1.g00090.1.sm.mkhc, Zpz_sc01871.1.g00060.1.am.mk, Zpz_sc01871.1.g00070.1.sm.mkhc, Zpz_sc01871.1.g00110.1.sm.mkhc, Zpz_sc01871.1.g00120.1.sm.mkhc, Zpz_sc01871.1.g00140.1.am.mk, Zpz_sc01871.1.g00160.1.sm.mkhc, Zpz_sc01872.1.g00120.1.am.mkhc, Zpz_sc01876.1.g00060.1.am.mkhc, Zpz_sc01877.1.g00030.1.sm.mkhc, Zpz_sc01877.1.g00050.1.am.mk, Zpz_sc01878.1.g00020.1.sm.mkhc, Zpz_sc01879.1.g00010.1.am.mk, Zpz_sc01879.1.g00130.1.sm.mk, Zpz_sc01879.1.g00140.1.sm.mkhc, Zpz_sc01879.1.g00150.1.sm.mk, Zpz_sc01879.1.g00180.1.sm.mkhc, Zpz_sc01879.1.g00190.1.sm.mkhc, Zpz_sc01880.1.g00020.1.sm.mkhc, Zpz_sc01880.1.g00090.1.sm.mk,
Zpz_sc01881.1.g00020.1.am.mkhc, Zpz_sc01881.1.g00030.1.am.mkhc, Zpz_sc01882.1.g00010.1.am.mk, Zpz_sc01882.1.g00050.1.am.mkhc, Zpz_sc01882.1.g00090.1.am.mkhc, Zpz_sc01882.1.g00100.1.sm.mkhc, Zpz_sc01882.1.g00110.1.sm.mkhc, Zpz_sc01882.1.g00130.1.sm.mkhc, Zpz_sc01883.1.g00040.1.sm.mk, Zpz_sc01884.1.g00040.1.sm.mk, Zpz_sc01884.1.g00090.1.sm.mkhc, Zpz_sc01884.1.g00160.1.am.mk, Zpz_sc01885.1.g00030.1.sm.mkhc, Zpz_sc01885.1.g00040.1.sm.mkhc, Zpz_sc01885.1.g00050.1.sm.mkhc, Zpz_sc01885.1.g00090.1.am.mk, Zpz_sc01885.1.g00100.1.am.mk, Zpz_sc01885.1.g00110.1.sm.mk, Zpz_sc01885.1.g00140.1.sm.mkhc, Zpz_sc01886.1.g00030.1.am.mk, Zpz_sc01886.1.g00110.1.am.mk, Zpz_sc01887.1.g00060.1.sm.mkhc, Zpz_sc01887.1.g00090.1.sm.mk, Zpz_sc01889.1.g00020.1.sm.mk, Zpz_sc01890.1.g00040.1.sm.mkhc,
Zpz_sc01891.1.g00030.1.sm.mk, Zpz_sc01891.1.g00090.1.am.mk, Zpz_sc01891.1.g00120.1.am.mk, Zpz_sc01892.1.g00030.1.sm.mk, Zpz_sc01893.1.g00020.1.am.mk, Zpz_sc01893.1.g00110.1.sm.mk, Zpz_sc01893.1.g00140.1.am.mk, Zpz_sc01893.1.g00160.1.am.mk, Zpz_sc01893.1.g00170.1.sm.mk, Zpz_sc01894.1.g00020.1.sm.mk, Zpz_sc01894.1.g00030.1.sm.mk, Zpz_sc01894.1.g00040.1.am.mk, Zpz_sc01894.1.g00050.1.am.mk, Zpz_sc01894.1.g00060.1.am.mk, Zpz_sc01894.1.g00080.1.am.mk, Zpz_sc01894.1.g00100.1.sm.mkhc, Zpz_sc01894.1.g00110.1.am.mk, Zpz_sc01894.1.g00120.1.am.mk, Zpz_sc01894.1.g00130.1.am.mk, Zpz_sc01894.1.g00140.1.am.mk, Zpz_sc01894.1.g00170.1.sm.mkhc, Zpz_sc01895.1.g00020.1.am.mk, Zpz_sc01897.1.g00020.1.am.mk, Zpz_sc01897.1.g00050.1.sm.mk, Zpz_sc01898.1.g00050.1.am.mk,
Zpz_sc01898.1.g00060.1.sm.mk, Zpz_sc01899.1.g00010.1.am.mk, Zpz_sc01900.1.g00040.1.am.mk, Zpz_sc01900.1.g00050.1.am.mkhc, Zpz_sc01900.1.g00060.1.am.mkhc, Zpz_sc01900.1.g00090.1.am.mk, Zpz_sc01900.1.g00100.1.am.mk, Zpz_sc01900.1.g00140.1.sm.mk, Zpz_sc01900.1.g00150.1.sm.mk, Zpz_sc01900.1.g00190.1.sm.mkhc, Zpz_sc01900.1.g00200.1.sm.mk, Zpz_sc01901.1.g00040.1.sm.mkhc, Zpz_sc01901.1.g00060.1.sm.mkhc, Zpz_sc01901.1.g00110.1.sm.mkhc, Zpz_sc01902.1.g00010.1.am.mk, Zpz_sc01902.1.g00020.1.sm.mkhc, Zpz_sc01902.1.g00050.1.sm.mkhc, Zpz_sc01902.1.g00060.1.sm.mkhc, Zpz_sc01902.1.g00110.1.am.mk, Zpz_sc01903.1.g00010.1.am.mk, Zpz_sc01903.1.g00070.1.am.mk, Zpz_sc01904.1.g00010.1.sm.mk, Zpz_sc01904.1.g00020.1.am.mkhc, Zpz_sc01906.1.g00070.1.am.mk, Zpz_sc01907.1.g00010.1.sm.mkhc,
Zpz_sc01907.1.g00020.1.sm.mk, Zpz_sc01907.1.g00030.1.am.mkhc, Zpz_sc01907.1.g00040.1.am.mk, Zpz_sc01908.1.g00070.1.am.mkhc, Zpz_sc01911.1.g00050.1.am.mk, Zpz_sc01912.1.g00060.1.sm.mkhc, Zpz_sc01912.1.g00080.1.sm.mkhc, Zpz_sc01912.1.g00090.1.sm.mk, Zpz_sc01913.1.g00040.1.sm.mkhc, Zpz_sc01913.1.g00050.1.sm.mk, Zpz_sc01913.1.g00070.1.am.mkhc, Zpz_sc01913.1.g00090.1.sm.mkhc, Zpz_sc01913.1.g00100.1.am.mk, Zpz_sc01913.1.g00110.1.sm.mkhc, Zpz_sc01913.1.g00120.1.am.mk, Zpz_sc01914.1.g00070.1.am.mkhc, Zpz_sc01914.1.g00090.1.sm.mkhc, Zpz_sc01914.1.g00100.1.sm.mk, Zpz_sc01914.1.g00110.1.am.mk, Zpz_sc01914.1.g00140.1.am.mk, Zpz_sc01915.1.g00010.1.sm.mkhc, Zpz_sc01915.1.g00130.1.am.mk, Zpz_sc01915.1.g00140.1.am.mk, Zpz_sc01915.1.g00150.1.am.mk, Zpz_sc01916.1.g00030.1.am.mk,
Zpz_sc01916.1.g00060.1.sm.mkhc, Zpz_sc01916.1.g00080.1.am.mk, Zpz_sc01916.1.g00100.1.sm.mkhc, Zpz_sc01916.1.g00110.1.sm.mk, Zpz_sc01916.1.g00140.1.sm.mkhc, Zpz_sc01917.1.g00010.1.sm.mk, Zpz_sc01918.1.g00030.1.sm.mkhc, Zpz_sc01919.1.g00010.1.sm.mkhc, Zpz_sc01919.1.g00060.1.sm.mkhc, Zpz_sc01919.1.g00070.1.sm.mkhc, Zpz_sc01919.1.g00090.1.am.mk, Zpz_sc01919.1.g00100.1.sm.mk, Zpz_sc01919.1.g00130.1.am.mk, Zpz_sc01919.1.g00160.1.am.mk, Zpz_sc01919.1.g00180.1.sm.mk, Zpz_sc01919.1.g00190.1.sm.mkhc, Zpz_sc01919.1.g00220.1.am.mk, Zpz_sc01920.1.g00010.1.am.mk, Zpz_sc01920.1.g00020.1.am.mk, Zpz_sc01921.1.g00080.1.sm.mkhc, Zpz_sc01921.1.g00090.1.sm.mkhc, Zpz_sc01922.1.g00020.1.sm.mk, Zpz_sc01923.1.g00050.1.am.mk, Zpz_sc01923.1.g00060.1.am.mk, Zpz_sc01923.1.g00100.1.am.mk,
Zpz_sc01924.1.g00040.1.sm.mk, Zpz_sc01925.1.g00080.1.sm.mkhc, Zpz_sc01926.1.g00050.1.am.mk, Zpz_sc01926.1.g00060.1.am.mk, Zpz_sc01926.1.g00110.1.sm.mkhc, Zpz_sc01928.1.g00010.1.sm.mk, Zpz_sc01928.1.g00030.1.sm.mkhc, Zpz_sc01928.1.g00090.1.am.mk, Zpz_sc01930.1.g00040.1.sm.mk, Zpz_sc01930.1.g00050.1.sm.mk, Zpz_sc01930.1.g00120.1.am.mk, Zpz_sc01930.1.g00170.1.sm.mk, Zpz_sc01931.1.g00040.1.sm.mkhc, Zpz_sc01932.1.g00020.1.am.mk, Zpz_sc01932.1.g00030.1.sm.mk, Zpz_sc01932.1.g00100.1.sm.mkhc, Zpz_sc01932.1.g00110.1.sm.mkhc, Zpz_sc01932.1.g00120.1.sm.mk, Zpz_sc01933.1.g00080.1.sm.mk, Zpz_sc01935.1.g00010.1.am.mk, Zpz_sc01935.1.g00020.1.am.mk, Zpz_sc01935.1.g00040.1.sm.mk, Zpz_sc01936.1.g00030.1.am.mk, Zpz_sc01936.1.g00040.1.sm.mkhc, Zpz_sc01936.1.g00050.1.am.mkhc,
Zpz_sc01937.1.g00090.1.sm.mk, Zpz_sc01937.1.g00140.1.sm.mkhc, Zpz_sc01937.1.g00150.1.sm.mkhc, Zpz_sc01938.1.g00030.1.am.mk, Zpz_sc01938.1.g00090.1.am.mkhc, Zpz_sc01938.1.g00120.1.am.mk, Zpz_sc01939.1.g00020.1.am.mk, Zpz_sc01939.1.g00030.1.sm.mkhc, Zpz_sc01939.1.g00120.1.am.mk, Zpz_sc01940.1.g00020.1.am.mk, Zpz_sc01940.1.g00030.1.sm.mkhc, Zpz_sc01941.1.g00050.1.am.mk, Zpz_sc01941.1.g00100.1.sm.mk, Zpz_sc01942.1.g00040.1.am.mk, Zpz_sc01942.1.g00130.1.sm.mk, Zpz_sc01943.1.g00020.1.am.mk, Zpz_sc01944.1.g00030.1.sm.mkhc, Zpz_sc01944.1.g00040.1.sm.mk, Zpz_sc01944.1.g00050.1.sm.mkhc, Zpz_sc01944.1.g00060.1.sm.mk, Zpz_sc01944.1.g00070.1.sm.mk, Zpz_sc01945.1.g00010.1.am.mk, Zpz_sc01945.1.g00020.1.sm.mkhc, Zpz_sc01945.1.g00040.1.sm.mkhc, Zpz_sc01946.1.g00030.1.sm.mk,
Zpz_sc01946.1.g00050.1.sm.mk, Zpz_sc01947.1.g00060.1.sm.mkhc, Zpz_sc01947.1.g00070.1.sm.mkhc, Zpz_sc01948.1.g00010.1.sm.mk, Zpz_sc01948.1.g00040.1.sm.mk, Zpz_sc01948.1.g00050.1.sm.mkhc, Zpz_sc01948.1.g00090.1.am.mk, Zpz_sc01948.1.g00120.1.am.mk, Zpz_sc01948.1.g00130.1.am.mkhc, Zpz_sc01950.1.g00040.1.am.mk, Zpz_sc01951.1.g00040.1.sm.mkhc, Zpz_sc01951.1.g00050.1.am.mk, Zpz_sc01951.1.g00060.1.am.mk, Zpz_sc01951.1.g00090.1.sm.mk, Zpz_sc01952.1.g00070.1.sm.mkhc, Zpz_sc01952.1.g00130.1.am.mk, Zpz_sc01952.1.g00140.1.am.mk, Zpz_sc01953.1.g00030.1.sm.mkhc, Zpz_sc01953.1.g00050.1.am.mk, Zpz_sc01953.1.g00090.1.am.mk, Zpz_sc01953.1.g00100.1.sm.mkhc, Zpz_sc01954.1.g00010.1.am.mk, Zpz_sc01954.1.g00070.1.am.mkhc, Zpz_sc01954.1.g00090.1.sm.mkhc, Zpz_sc01955.1.g00010.1.am.mk,
Zpz_sc01955.1.g00020.1.am.mk, Zpz_sc01956.1.g00050.1.sm.mkhc, Zpz_sc01956.1.g00070.1.am.mk, Zpz_sc01957.1.g00030.1.sm.mkhc, Zpz_sc01957.1.g00040.1.sm.mk, Zpz_sc01957.1.g00050.1.sm.mk, Zpz_sc01957.1.g00090.1.am.mk, Zpz_sc01957.1.g00100.1.sm.mkhc, Zpz_sc01958.1.g00020.1.am.mk, Zpz_sc01959.1.g00030.1.sm.mkhc, Zpz_sc01959.1.g00100.1.am.mk, Zpz_sc01959.1.g00120.1.am.mk, Zpz_sc01959.1.g00130.1.am.mk, Zpz_sc01960.1.g00010.1.sm.mkhc, Zpz_sc01962.1.g00060.1.sm.mk, Zpz_sc01962.1.g00110.1.am.mk, Zpz_sc01962.1.g00120.1.am.mk, Zpz_sc01963.1.g00020.1.am.mk, Zpz_sc01963.1.g00060.1.sm.mkhc, Zpz_sc01963.1.g00100.1.am.mk, Zpz_sc01963.1.g00150.1.sm.mkhc, Zpz_sc01963.1.g00160.1.sm.mkhc, Zpz_sc01963.1.g00170.1.sm.mk, Zpz_sc01964.1.g00010.1.sm.mkhc, Zpz_sc01964.1.g00020.1.am.mk,
Zpz_sc01964.1.g00030.1.am.mk, Zpz_sc01964.1.g00070.1.am.mk, Zpz_sc01966.1.g00030.1.sm.mk, Zpz_sc01966.1.g00050.1.am.mk, Zpz_sc01966.1.g00110.1.am.mk, Zpz_sc01966.1.g00120.1.sm.mkhc, Zpz_sc01967.1.g00050.1.am.mk, Zpz_sc01967.1.g00060.1.sm.mk, Zpz_sc01970.1.g00020.1.am.mkhc, Zpz_sc01970.1.g00030.1.am.mkhc, Zpz_sc01970.1.g00100.1.am.mk, Zpz_sc01970.1.g00110.1.am.mk, Zpz_sc01971.1.g00020.1.am.mk, Zpz_sc01972.1.g00080.1.sm.mk, Zpz_sc01972.1.g00090.1.am.mk, Zpz_sc01975.1.g00070.1.sm.mk, Zpz_sc01975.1.g00080.1.sm.mk, Zpz_sc01976.1.g00020.1.am.mkhc, Zpz_sc01976.1.g00050.1.am.mk, Zpz_sc01976.1.g00070.1.sm.mk, Zpz_sc01976.1.g00080.1.sm.mk, Zpz_sc01976.1.g00090.1.sm.mkhc, Zpz_sc01977.1.g00010.1.am.mk, Zpz_sc01977.1.g00020.1.am.mk, Zpz_sc01977.1.g00050.1.sm.mk,
Zpz_sc01977.1.g00080.1.sm.mkhc, Zpz_sc01978.1.g00040.1.sm.mkhc, Zpz_sc01978.1.g00050.1.sm.mk, Zpz_sc01978.1.g00090.1.sm.mk, Zpz_sc01978.1.g00110.1.sm.mk, Zpz_sc01978.1.g00120.1.sm.mkhc, Zpz_sc01979.1.g00010.1.sm.mk, Zpz_sc01979.1.g00020.1.am.mk, Zpz_sc01979.1.g00050.1.sm.mk, Zpz_sc01979.1.g00070.1.am.mk, Zpz_sc01979.1.g00150.1.am.mk, Zpz_sc01980.1.g00040.1.am.mk, Zpz_sc01981.1.g00010.1.am.mk, Zpz_sc01982.1.g00050.1.sm.mkhc, Zpz_sc01982.1.g00060.1.am.mk, Zpz_sc01982.1.g00100.1.am.mk, Zpz_sc01982.1.g00110.1.sm.mkhc, Zpz_sc01983.1.g00050.1.sm.mk, Zpz_sc01986.1.g00010.1.am.mk, Zpz_sc01986.1.g00040.1.am.mkhc, Zpz_sc01986.1.g00050.1.sm.mkhc, Zpz_sc01986.1.g00070.1.am.mk, Zpz_sc01986.1.g00120.1.sm.mkhc, Zpz_sc01987.1.g00080.1.sm.mk, Zpz_sc01988.1.g00010.1.am.mk,
Zpz_sc01988.1.g00050.1.sm.mkhc, Zpz_sc01988.1.g00130.1.sm.mkhc, Zpz_sc01988.1.g00140.1.am.mk, Zpz_sc01989.1.g00030.1.es.mkhc, Zpz_sc01990.1.g00020.1.am.mk, Zpz_sc01990.1.g00050.1.sm.mkhc, Zpz_sc01990.1.g00060.1.sm.mk, Zpz_sc01990.1.g00110.1.sm.mkhc, Zpz_sc01992.1.g00030.1.sm.mkhc, Zpz_sc01993.1.g00050.1.sm.mkhc, Zpz_sc01994.1.g00030.1.am.mk, Zpz_sc01994.1.g00060.1.sm.mk, Zpz_sc01996.1.g00040.1.sm.mkhc, Zpz_sc01996.1.g00130.1.am.mk, Zpz_sc01996.1.g00140.1.am.mk, Zpz_sc01998.1.g00030.1.sm.mk, Zpz_sc01998.1.g00060.1.am.mk, Zpz_sc01998.1.g00070.1.sm.mkhc, Zpz_sc01998.1.g00090.1.am.mk, Zpz_sc01999.1.g00070.1.sm.mkhc, Zpz_sc01999.1.g00080.1.sm.mk, Zpz_sc01999.1.g00090.1.am.mkhc, Zpz_sc02000.1.g00020.1.am.mk, Zpz_sc02003.1.g00020.1.am.mk, Zpz_sc02003.1.g00110.1.sm.mk,
Zpz_sc02003.1.g00120.1.sm.mkhc, Zpz_sc02006.1.g00050.1.am.mk, Zpz_sc02006.1.g00090.1.am.mkhc, Zpz_sc02006.1.g00140.1.am.mk, Zpz_sc02007.1.g00010.1.sm.mk, Zpz_sc02007.1.g00040.1.sm.mkhc, Zpz_sc02007.1.g00070.1.sm.mkhc, Zpz_sc02007.1.g00100.1.am.mk, Zpz_sc02008.1.g00020.1.am.mk, Zpz_sc02009.1.g00020.1.sm.mkhc, Zpz_sc02009.1.g00040.1.am.mk, Zpz_sc02009.1.g00080.1.sm.mkhc, Zpz_sc02009.1.g00090.1.sm.mk, Zpz_sc02009.1.g00110.1.sm.mkhc, Zpz_sc02009.1.g00140.1.sm.mk, Zpz_sc02009.1.g00160.1.am.mkhc, Zpz_sc02009.1.g00170.1.sm.mkhc, Zpz_sc02010.1.g00010.1.am.mk, Zpz_sc02010.1.g00070.1.sm.mk, Zpz_sc02010.1.g00080.1.am.mk, Zpz_sc02010.1.g00100.1.sm.mkhc, Zpz_sc02011.1.g00080.1.sm.mk, Zpz_sc02012.1.g00020.1.sm.mkhc, Zpz_sc02012.1.g00110.1.sm.mkhc, Zpz_sc02012.1.g00150.1.sm.mk,
Zpz_sc02012.1.g00170.1.sm.mkhc, Zpz_sc02013.1.g00010.1.sm.mkhc, Zpz_sc02013.1.g00040.1.sm.mk, Zpz_sc02013.1.g00060.1.am.mk, Zpz_sc02013.1.g00070.1.am.mk, Zpz_sc02013.1.g00080.1.sm.mk, Zpz_sc02013.1.g00140.1.es.mkhc, Zpz_sc02013.1.g00150.1.sm.mkhc, Zpz_sc02013.1.g00160.1.am.mkhc, Zpz_sc02013.1.g00190.1.sm.mkhc, Zpz_sc02014.1.g00010.1.sm.mk, Zpz_sc02014.1.g00030.1.am.mkhc, Zpz_sc02014.1.g00070.1.sm.mk, Zpz_sc02016.1.g00020.1.sm.mkhc, Zpz_sc02016.1.g00130.1.sm.mkhc, Zpz_sc02016.1.g00180.1.sm.mkhc, Zpz_sc02016.1.g00190.1.sm.mk, Zpz_sc02017.1.g00020.1.sm.mkhc, Zpz_sc02018.1.g00030.1.am.mk, Zpz_sc02020.1.g00010.1.sm.mkhc, Zpz_sc02020.1.g00080.1.es.mkhc, Zpz_sc02020.1.g00100.1.am.mkhc, Zpz_sc02021.1.g00010.1.am.mk, Zpz_sc02021.1.g00050.1.sm.mkhc, Zpz_sc02021.1.g00070.1.sm.mkhc,
Zpz_sc02021.1.g00100.1.es.mkhc, Zpz_sc02021.1.g00110.1.am.mk, Zpz_sc02022.1.g00010.1.am.mk, Zpz_sc02022.1.g00020.1.sm.mk, Zpz_sc02023.1.g00010.1.am.mk, Zpz_sc02023.1.g00070.1.sm.mkhc, Zpz_sc02024.1.g00030.1.am.mk, Zpz_sc02025.1.g00030.1.am.mk, Zpz_sc02025.1.g00060.1.am.mk, Zpz_sc02025.1.g00080.1.sm.mkhc, Zpz_sc02026.1.g00070.1.am.mkhc, Zpz_sc02026.1.g00130.1.sm.mkhc, Zpz_sc02028.1.g00030.1.am.mk, Zpz_sc02028.1.g00040.1.sm.mk, Zpz_sc02028.1.g00050.1.am.mkhc, Zpz_sc02032.1.g00010.1.am.mk, Zpz_sc02032.1.g00150.1.am.mkhc, Zpz_sc02032.1.g00170.1.sm.mk, Zpz_sc02032.1.g00180.1.am.mkhc, Zpz_sc02033.1.g00030.1.sm.mk, Zpz_sc02033.1.g00040.1.am.mkhc, Zpz_sc02033.1.g00060.1.am.mk, Zpz_sc02035.1.g00040.1.am.mk, Zpz_sc02036.1.g00020.1.sm.mk, Zpz_sc02036.1.g00050.1.es.mkhc,
Zpz_sc02036.1.g00070.1.sm.mkhc, Zpz_sc02036.1.g00080.1.sm.mkhc, Zpz_sc02036.1.g00110.1.am.mk, Zpz_sc02036.1.g00120.1.sm.mk, Zpz_sc02036.1.g00140.1.sm.mk, Zpz_sc02037.1.g00010.1.sm.mk, Zpz_sc02037.1.g00090.1.sm.mk, Zpz_sc02037.1.g00100.1.sm.mkhc, Zpz_sc02038.1.g00010.1.am.mk, Zpz_sc02040.1.g00070.1.sm.mkhc, Zpz_sc02040.1.g00090.1.sm.mk, Zpz_sc02041.1.g00030.1.am.mk, Zpz_sc02041.1.g00070.1.am.mk, Zpz_sc02041.1.g00090.1.am.mk, Zpz_sc02041.1.g00110.1.am.mk, Zpz_sc02041.1.g00120.1.sm.mk, Zpz_sc02042.1.g00020.1.am.mk, Zpz_sc02042.1.g00090.1.am.mk, Zpz_sc02043.1.g00040.1.am.mk, Zpz_sc02044.1.g00050.1.am.mk, Zpz_sc02044.1.g00100.1.sm.mk, Zpz_sc02044.1.g00110.1.sm.mk, Zpz_sc02044.1.g00130.1.sm.mk, Zpz_sc02045.1.g00120.1.sm.mk, Zpz_sc02045.1.g00140.1.am.mk,
Zpz_sc02045.1.g00150.1.sm.mk, Zpz_sc02045.1.g00170.1.am.mk, Zpz_sc02047.1.g00030.1.sm.mkhc, Zpz_sc02047.1.g00050.1.am.mkhc, Zpz_sc02047.1.g00070.1.sm.mkhc, Zpz_sc02048.1.g00020.1.am.mk, Zpz_sc02048.1.g00090.1.am.mk, Zpz_sc02048.1.g00100.1.sm.mkhc, Zpz_sc02050.1.g00120.1.am.mk, Zpz_sc02051.1.g00010.1.am.mk, Zpz_sc02051.1.g00020.1.am.mkhc, Zpz_sc02051.1.g00050.1.sm.mkhc, Zpz_sc02052.1.g00010.1.am.mk, Zpz_sc02052.1.g00020.1.sm.mkhc, Zpz_sc02052.1.g00100.1.am.mk, Zpz_sc02052.1.g00110.1.am.mk, Zpz_sc02054.1.g00040.1.am.mkhc, Zpz_sc02054.1.g00050.1.sm.mk, Zpz_sc02054.1.g00060.1.am.mk, Zpz_sc02054.1.g00100.1.sm.mk, Zpz_sc02055.1.g00020.1.am.mk, Zpz_sc02055.1.g00030.1.am.mk, Zpz_sc02056.1.g00010.1.sm.mk, Zpz_sc02056.1.g00020.1.sm.mkhc, Zpz_sc02056.1.g00040.1.am.mk,
Zpz_sc02057.1.g00040.1.sm.mk, Zpz_sc02057.1.g00050.1.sm.mk, Zpz_sc02057.1.g00090.1.sm.mkhc, Zpz_sc02058.1.g00030.1.am.mk, Zpz_sc02058.1.g00040.1.sm.mk, Zpz_sc02059.1.g00040.1.am.mk, Zpz_sc02059.1.g00070.1.sm.mkhc, Zpz_sc02059.1.g00080.1.am.mk, Zpz_sc02059.1.g00090.1.sm.mkhc, Zpz_sc02059.1.g00100.1.am.mk, Zpz_sc02060.1.g00030.1.sm.mk, Zpz_sc02060.1.g00060.1.sm.mkhc, Zpz_sc02060.1.g00100.1.sm.mk, Zpz_sc02061.1.g00020.1.am.mkhc, Zpz_sc02061.1.g00030.1.am.mk, Zpz_sc02062.1.g00030.1.am.mk, Zpz_sc02062.1.g00050.1.sm.mkhc, Zpz_sc02063.1.g00010.1.sm.mk, Zpz_sc02063.1.g00020.1.am.mk, Zpz_sc02063.1.g00030.1.am.mkhc, Zpz_sc02064.1.g00020.1.am.mk, Zpz_sc02065.1.g00020.1.am.mkhc, Zpz_sc02065.1.g00030.1.am.mkhc, Zpz_sc02066.1.g00020.1.am.mk, Zpz_sc02066.1.g00050.1.sm.mkhc,
Zpz_sc02066.1.g00060.1.sm.mk, Zpz_sc02066.1.g00070.1.sm.mkhc, Zpz_sc02067.1.g00030.1.sm.mkhc, Zpz_sc02067.1.g00070.1.am.mk, Zpz_sc02067.1.g00080.1.sm.mkhc, Zpz_sc02067.1.g00110.1.sm.mkhc, Zpz_sc02068.1.g00070.1.sm.mkhc, Zpz_sc02069.1.g00140.1.am.mkhc, Zpz_sc02070.1.g00070.1.sm.mkhc, Zpz_sc02071.1.g00040.1.am.mk, Zpz_sc02071.1.g00050.1.sm.mkhc, Zpz_sc02071.1.g00080.1.am.mkhc, Zpz_sc02071.1.g00090.1.am.mkhc, Zpz_sc02072.1.g00060.1.sm.mkhc, Zpz_sc02072.1.g00100.1.sm.mkhc, Zpz_sc02073.1.g00050.1.am.mk, Zpz_sc02073.1.g00060.1.sm.mkhc, Zpz_sc02073.1.g00080.1.sm.mkhc, Zpz_sc02074.1.g00090.1.sm.mkhc, Zpz_sc02074.1.g00100.1.sm.mk, Zpz_sc02075.1.g00150.1.sm.mkhc, Zpz_sc02075.1.g00160.1.sm.mk, Zpz_sc02075.1.g00170.1.sm.mkhc, Zpz_sc02075.1.g00180.1.sm.mk, Zpz_sc02076.1.g00010.1.am.mk,
Zpz_sc02076.1.g00030.1.am.mk, Zpz_sc02076.1.g00040.1.sm.mkhc, Zpz_sc02077.1.g00060.1.am.mk, Zpz_sc02077.1.g00080.1.sm.mkhc, Zpz_sc02077.1.g00090.1.am.mk, Zpz_sc02077.1.g00130.1.sm.mkhc, Zpz_sc02078.1.g00010.1.am.mk, Zpz_sc02078.1.g00050.1.sm.mk, Zpz_sc02078.1.g00060.1.sm.mk, Zpz_sc02080.1.g00050.1.am.mk, Zpz_sc02080.1.g00060.1.sm.mkhc, Zpz_sc02080.1.g00080.1.sm.mk, Zpz_sc02080.1.g00090.1.sm.mkhc, Zpz_sc02080.1.g00100.1.am.mk, Zpz_sc02080.1.g00110.1.am.mk, Zpz_sc02081.1.g00070.1.am.mk, Zpz_sc02082.1.g00020.1.sm.mk, Zpz_sc02082.1.g00040.1.sm.mk, Zpz_sc02082.1.g00070.1.sm.mk, Zpz_sc02083.1.g00040.1.sm.mk, Zpz_sc02083.1.g00080.1.sm.mkhc, Zpz_sc02083.1.g00100.1.sm.mk, Zpz_sc02084.1.g00010.1.am.mk, Zpz_sc02084.1.g00040.1.sm.mkhc, Zpz_sc02084.1.g00050.1.am.mk,
Zpz_sc02084.1.g00060.1.am.mkhc, Zpz_sc02084.1.g00070.1.am.mkhc, Zpz_sc02086.1.g00030.1.am.mk, Zpz_sc02088.1.g00050.1.sm.mkhc, Zpz_sc02088.1.g00060.1.am.mk, Zpz_sc02088.1.g00100.1.sm.mkhc, Zpz_sc02088.1.g00110.1.am.mk, Zpz_sc02088.1.g00130.1.am.mk, Zpz_sc02088.1.g00150.1.sm.mk, Zpz_sc02088.1.g00190.1.sm.mk, Zpz_sc02089.1.g00030.1.sm.mkhc, Zpz_sc02089.1.g00050.1.sm.mk, Zpz_sc02089.1.g00060.1.sm.mk, Zpz_sc02089.1.g00080.1.sm.mkhc, Zpz_sc02090.1.g00030.1.sm.mkhc, Zpz_sc02090.1.g00040.1.sm.mkhc, Zpz_sc02091.1.g00010.1.sm.mkhc, Zpz_sc02091.1.g00020.1.am.mk, Zpz_sc02091.1.g00070.1.am.mk, Zpz_sc02092.1.g00080.1.am.mk, Zpz_sc02092.1.g00160.1.am.mk, Zpz_sc02092.1.g00170.1.sm.mkhc, Zpz_sc02093.1.g00040.1.sm.mk, Zpz_sc02093.1.g00090.1.sm.mk, Zpz_sc02094.1.g00020.1.sm.mkhc,
Zpz_sc02094.1.g00130.1.sm.mkhc, Zpz_sc02095.1.g00020.1.am.mk, Zpz_sc02095.1.g00140.1.sm.mkhc, Zpz_sc02095.1.g00160.1.am.mk, Zpz_sc02095.1.g00170.1.sm.mk, Zpz_sc02096.1.g00040.1.am.mk, Zpz_sc02097.1.g00020.1.sm.mkhc, Zpz_sc02097.1.g00050.1.am.mk, Zpz_sc02098.1.g00020.1.sm.mkhc, Zpz_sc02098.1.g00050.1.am.mkhc, Zpz_sc02098.1.g00080.1.sm.mk, Zpz_sc02099.1.g00070.1.am.mk, Zpz_sc02100.1.g00050.1.sm.mkhc, Zpz_sc02100.1.g00060.1.am.mk, Zpz_sc02100.1.g00080.1.sm.mk, Zpz_sc02101.1.g00030.1.am.mk, Zpz_sc02101.1.g00060.1.am.mk, Zpz_sc02102.1.g00060.1.sm.mkhc, Zpz_sc02102.1.g00070.1.sm.mkhc, Zpz_sc02102.1.g00080.1.am.mk, Zpz_sc02102.1.g00100.1.sm.mkhc, Zpz_sc02102.1.g00110.1.am.mk, Zpz_sc02102.1.g00130.1.sm.mk, Zpz_sc02102.1.g00140.1.am.mk, Zpz_sc02102.1.g00160.1.sm.mk
